A KEGG organism pathway
Organism: Emys orbicularis (European pond turtle) (Eukaryotes > Animals > Reptiles > Testudines)
Genes are placed on KEGG's reference pathway by orthology. The organism may not use every step.
Only part of this genome's gene assignments is listed here.

Genes
- MCM5 (135886236): DNA replication licensing factor MCM5 [K02209; EC 5.6.2.3]
- MCM4 (135873492): DNA replication licensing factor MCM4 [K02212; EC 5.6.2.3]
- POLA1 (135895214): DNA polymerase alpha subunit A [K02320; EC 2.7.7.7]
- POLA2 (135881147): DNA polymerase alpha subunit B [K02321]
- POLE (135890200): DNA polymerase epsilon subunit 1 [K02324; EC 2.7.7.7]
- POLE2 (135878054): DNA polymerase epsilon subunit 2 [K02325; EC 2.7.7.7]
- POLE3 (135891175): DNA polymerase epsilon subunit 3 [K02326; EC 2.7.7.7]
- POLD2 (135874295): DNA polymerase delta subunit 2 [K02328]
- MCM2 (135881603): DNA replication licensing factor MCM2 [K02540; EC 5.6.2.3]
- MCM6 (135885653): DNA replication licensing factor MCM6 [K02542; EC 5.6.2.3]
- SSBP1 (135889974): single-strand DNA-binding protein [K03111]
- POLD3 (135881824): DNA polymerase delta subunit 3 [K03504]
- POLE4 (135894170): DNA polymerase epsilon subunit 4 [K03506; EC 2.7.7.7]
- FEN1 (135878101): flap endonuclease-1 [K04799; EC 3.1.-.-]
- PCNA (135873969): proliferating cell nuclear antigen [K04802]
- RPA1 (135890748): replication factor A1 [K07466]
- RPA3 (135874090): replication factor A3 [K10740]
- DNA2 (135881527): DNA replication ATP-dependent helicase/nuclease Dna2 [K10742; EC 5.6.2.3, 3.1.-.-]
- RNASEH2A (135891660): ribonuclease H2 subunit A [K10743; EC 3.1.26.4]
- RNASEH2B (135884642): ribonuclease H2 subunit B [K10744]
- RFC1 (135879095): replication factor C subunit 1 [K10754]
- RFC4 (135883766): replication factor C subunit 2/4 [K10755]
- RFC2 (135890894): replication factor C subunit 2/4 [K10755]
- RFC3 (135890297): replication factor C subunit 3/5 [K10756]
- RFC5 (135890307): replication factor C subunit 3/5 [K10756]

The pathway described above: DNA replication - Emys orbicularis (European pond turtle)
KEGG pathway eob03030
Class: Genetic Information Processing > Replication and repair
